Organism: Rhodocyclus tenuis. Proteins placed by automatic annotation (unreviewed entries).

Member: 6-carboxytetrahydropterin synthase (EC 4.1.2.50). Genes: GGD90_002842 (A0A840GC49)
  7,8-dihydroneopterin 3'-triphosphate + H2O = 6-carboxy-5,6,7,8-tetrahydropterin + triphosphate + acetaldehyde + 2 H(+) [RHEA:27966]
Member: 7-carboxy-7-deazaguanine synthase (EC 4.3.99.3). Genes: queE (GGD90_000950, A0A840G2F0)
  6-carboxy-5,6,7,8-tetrahydropterin + H(+) = 7-carboxy-7-carbaguanine + NH4(+) [RHEA:27974]
Member: 7-cyano-7-deazaguanine synthase (EC 6.3.4.20). Genes: queC (GGD90_000952, A0A840G3W7)
  7-carboxy-7-carbaguanine + NH4(+) + 2 ATP = 7-cyano-7-carbaguanine + 2 AMP + 2 diphosphate + 2 H(+) [RHEA:27982]

Pathway: 7-cyano-7-deazaguanine biosynthesis (purine metabolism) in Rhodocyclus tenuis.
